L-isoleucine biosynthesis in Pseudogymnoascus destructans 20631-21

Class: Amino-acid biosynthesis. Proteins placed by automatic annotation (unreviewed entries).

Sub-pathway: 2-oxobutanoate from L-threonine
Step 1 of 1: threonine ammonia-lyase (EC 4.3.1.19). Genes: GMDG_06403 (L8FTP9)
  L-threonine = 2-oxobutanoate + NH4(+) [RHEA:22108]

Sub-pathway: L-isoleucine from 2-oxobutanoate
Step 1 of 4: acetolactate synthase (EC 2.2.1.6). Genes: GMDG_00400 (L8G3R3)
  2 pyruvate + H(+) = (2S)-2-acetolactate + CO2 [RHEA:25249]
Step 2 of 4: ketol-acid reductoisomerase (NADP(+)) (EC 1.1.1.86); ketol-acid reductoisomerase [NAD(P)(+)] (EC 1.1.1.383). Genes: GMDG_02478 (L8G3Q8)
  (2R)-2,3-dihydroxy-3-methylbutanoate + NADP(+) = (2S)-2-acetolactate + NADPH + H(+) [RHEA:22068]
  (2R,3R)-2,3-dihydroxy-3-methylpentanoate + NADP(+) = (S)-2-ethyl-2-hydroxy-3-oxobutanoate + NADPH + H(+) [RHEA:13493]
Step 3 of 4: dihydroxy-acid dehydratase (EC 4.2.1.9). Genes: GMDG_07101 (L8FYT0), GMDG_02431 (L8G312)
  (2R,3R)-2,3-dihydroxy-3-methylpentanoate = (S)-3-methyl-2-oxopentanoate + H2O [RHEA:27694]
  (2R)-2,3-dihydroxy-3-methylbutanoate = 3-methyl-2-oxobutanoate + H2O [RHEA:24809]

Not placed at a step:
Other members. Genes: GMDG_05907 (L8FRH0)
